Organism: Rattus norvegicus

Inferred computationally, by protein orthology, from the curated human pathway; names of forms and residue numbers follow that pathway's proteins.

Steps (the source gives no order):

Reaction 1: PON1,2,3:Ca2+ dimers hydrolyse 5-HETEL to 5-HETE
Reaction: 5-HETEL + H2O => 5-HETE
Compartment: extracellular region
Catalyst: PON1,2,3:2xCa2+ dimers, acyl-L-homoserine-lactone lactonohydrolase activity (EC 3.1.1.81)
Where:
  5-HETEL = meadowlactone
  PON1,2,3:2xCa2+ dimers = any of PON1:2xCa2+ dimer, PON2:2xCa2+ dimer, PON3:2xCa2+ dimer
  PON1:2xCa2+ dimer = complex of 2 PON1, 4 Ca2+
  PON2:2xCa2+ dimer = complex of 2 PON2, 4 Ca2+
  PON3:2xCa2+ dimer = complex of 4 Ca2+, 2 PON3
Evidence (PubMed): 15772423, 19082953

Reaction 2: Oxidation of arachidonic acid to 5-HpETE
Reaction: AA + O2 => 5S-HpETE
Compartment: cytosol
Catalyst: ALOX5:ALOX5AP:LTC4S [nuclear envelope], oxidoreductase activity (active unit: p-S272-ALOX5 (Alox5)) (EC 1)
Where:
  AA = arachidonate
  ALOX5:ALOX5AP:LTC4S = complex of ALOX5AP trimer, LTC4S trimer, p-S272-ALOX5:Ca2+:Fe2+
  ALOX5AP trimer = complex of 3 Alox5ap
  LTC4S trimer = complex of 3 LTC4S
  p-S272-ALOX5:Ca2+:Fe2+ = complex of 2 Ca2+, Fe2+, p-S272-ALOX5 (Alox5)
  p-S272-ALOX5 (Alox5): with O-phospho-L-serine at 272
Evidence (PubMed): 3006030, 3118366, 3164719
Follows, from another pathway: ALOX5 is phosphorylated by MAPKAP2
Leads on, in another pathway, to: 5S-HpETE is dehydrated to LTA4 by ALOX5

Genes (6): Alox5, Alox5ap, Ltc4s, Pon1, Pon2, Pon3

These steps make up the pathway: Synthesis of 5-eicosatetraenoic acids
Reactome R-RNO-2142688; GO: lipoxygenase pathway (GO:0019372)

Parent pathway: Arachidonate metabolism

Evidence (PubMed): 19244215